Organism: Amblyomma variegatum. Proteins placed by automatic annotation (unreviewed entries).

Other members. Genes: F0J997

Pathway: L-cysteine biosynthesis (amino-acid biosynthesis) in Amblyomma variegatum.
